# Carbapenem biosynthesis - Streptomyces atratus
KEGG pathway sata00332
Organism: Streptomyces atratus (Prokaryotes > Bacteria > Actinomycetota > Streptomyces)
Derived from the reference map by orthology, which does not show that the pathway is active here.
Only part of this genome's gene assignments is listed here.
Class: Metabolism > Biosynthesis of other secondary metabolites

Reactions
- L-Glutamate => L-Glutamyl 5-phosphate. ATP + L-Glutamate <=> ADP + L-Glutamyl 5-phosphate (R00239, EC 2.7.2.11). Catalysed by glutamate 5-kinase: C5746_13930.
- L-Glutamyl 5-phosphate => L-Glutamate 5-semialdehyde. L-Glutamate 5-semialdehyde + Orthophosphate + NADP+ <=> L-Glutamyl 5-phosphate + NADPH + H+ (R03313, EC 1.2.1.41). Catalysed by glutamate-5-semialdehyde dehydrogenase: C5746_13920.
